Tetrahydrofolate biosynthesis in Dasyornis broadbenti

Class: Cofactor biosynthesis. Proteins placed by automatic annotation (unreviewed entries).

Sub-pathway: 5,6,7,8-tetrahydrofolate from 7,8-dihydrofolate
Step 1 of 1: dihydrofolate reductase (EC 1.5.1.3). Genes: Dhfr (DASBRO_R11951, A0A7K6HYZ8)
  (6S)-5,6,7,8-tetrahydrofolate + NADP(+) = 7,8-dihydrofolate + NADPH + H(+) [RHEA:15009]
